Exosc6
Organism: Mus musculus (translated from human by orthology)
Identifier: Q8BTW3
Protein name: Exosome complex component MTR3

Regulation collected from pathway and interaction resources:
Creb1 (Cyclic AMP-responsive element-binding protein 1) induces transcription of Exosc6 [TFactS; PMID 14973073]
Binding partners, no direction known: C1qbp [HPRD, SPIKE; PMID 15231747, 16713569]; Exosc1 [HINT, Lit-BM-17; PMID 12419256, 17174896, 25043052, 26496610, 29906447, 30047866, 33961781, 15231747]; Exosc10 [HINT, HPRD, Lit-BM-17; PMID 21255825, 29906447, 15231747]; Exosc2 [HINT, HPRD; PMID 17174896, 26496610, 29906447, 30047866, 33961781, 11719186]; Exosc4 [HINT, HPRD; PMID 11719186, 20531386, 26496610, 33961781]; Exosc5 [HINT, HPRD; PMID 11719186, 26496610, 29906447, 30047866, 33961781]; Exosc7 [HINT, HPRD, Lit-BM-17; PMID 11719186, 12419256, 17174896, 29906447, 30047866, 33961781, 15231747, 26186194]; Exosc8 [HINT, HPRD, Lit-BM-17; PMID 11719186, 12419256, 17174896, 29906447, 30047866, 15231747]; Exosc9 [HINT, HPRD; PMID 11719186, 12788944, 26496610, 29906447]; Mphosph6 [HINT, HPRD; PMID 28877463, 33961781, 11719186]; Mtrex [HINT, HPRD; PMID 11719186, 15231747]; Nudt21 [HPRD, SPIKE; PMID 15231747, 16713569]; Srsf3 [HPRD, SPIKE; PMID 15231747, 16713569]